Pathway: Glyoxylate and dicarboxylate metabolism - Bifidobacterium coryneforme
KEGG pathway bcor00630
Organism: Bifidobacterium coryneforme (Prokaryotes > Bacteria > Actinomycetota > Bifidobacterium)
The steps and any description are KEGG's general ones. This genome's genes are matched to them by orthology.
Class: Metabolism > Carbohydrate metabolism

Reactions
* 2-Phosphoglycolate => Glycolate. 2-Phosphoglycolate + H2O <=> Glycolate + Orthophosphate (R01334, EC 3.1.3.18). Catalysed by phosphoglycolate phosphatase: BCOR_0639.
* Glyoxylate + L-Glutamate => 2-Oxoglutarate + Glycine. Glycine + 2-Oxoglutarate <=> Glyoxylate + L-Glutamate (R00372, EC 2.6.1.-). Catalysed by 2-aminoadipate transaminase: BCOR_0026.
* Glyoxylate => Glycine. L-Alanine + Glyoxylate <=> Pyruvate + Glycine (R00369, EC 2.6.1.-). Catalysed by 2-aminoadipate transaminase: BCOR_0026.
* Glycine => L-Serine. 5,10-Methylenetetrahydrofolate + Glycine + H2O <=> Tetrahydrofolate + L-Serine (R00945, EC 2.1.2.1). Catalysed by glycine hydroxymethyltransferase: BCOR_0586.
* Glycine => Ammonia. Glycine + Tetrahydrofolate + NAD+ <=> 5,10-Methylenetetrahydrofolate + Ammonia + CO2 + NADH + H+ (R01221, EC 1.4.1.27). Catalysed by dihydrolipoyl dehydrogenase: BCOR_0901; glycine cleavage system H protein: BCOR_0328.
* Acetyl-CoA + Oxaloacetate <=> Citrate. Citrate + CoA <=> Acetyl-CoA + H2O + Oxaloacetate (R00351, EC 2.3.3.1). Catalysed by citrate synthase: BCOR_1054.
* Citrate <=> cis-Aconitate. Citrate <=> cis-Aconitate + H2O (R01325, EC 4.2.1.3). Catalysed by aconitate hydratase A / 2-methylisocitrate dehydratase: BCOR_0520.
* cis-Aconitate <=> Isocitrate. Isocitrate <=> cis-Aconitate + H2O (R01900, EC 4.2.1.3). Catalysed by aconitate hydratase A / 2-methylisocitrate dehydratase: BCOR_0520.
* L-Glutamate => L-Glutamine. ATP + L-Glutamate + Ammonia <=> ADP + Orthophosphate + L-Glutamine (R00253, EC 6.3.1.2). Catalysed by glutamine synthetase: BCOR_0442, BCOR_0903.
* 4-Hydroxy-2-oxoglutarate <=> Pyruvate + Glyoxylate (R00470, EC 4.1.3.42). Catalysed by 2-dehydro-3-deoxyphosphogluconate aldolase / (4S)-4-hydroxy-2-oxoglutarate aldolase: BCOR_1189.
